Organism: Ilyobacter polytropus DSM 2926. Proteins placed by automatic annotation (unreviewed entries).

Sub-pathway: N(2)-acetyl-L-ornithine from L-glutamate
Step 1 of 4: amino-acid N-acetyltransferase (EC 2.3.1.1); glutamate N-acetyltransferase (EC 2.3.1.35). Genes: argJ (Ilyop_2592, E3HC23)
  L-glutamate + acetyl-CoA = N-acetyl-L-glutamate + CoA + H(+) [RHEA:24292]
  N(2)-acetyl-L-ornithine + L-glutamate = N-acetyl-L-glutamate + L-ornithine [RHEA:15349]
Step 2 of 4: acetylglutamate kinase (EC 2.7.2.8). Genes: argB (Ilyop_2589, E3HC20)
  N-acetyl-L-glutamate + ATP = N-acetyl-L-glutamyl 5-phosphate + ADP [RHEA:14629]
Step 3 of 4: N-acetyl-gamma-glutamyl-phosphate reductase (EC 1.2.1.38). Genes: argC (Ilyop_2593, E3HC24)
  N-acetyl-L-glutamate 5-semialdehyde + phosphate + NADP(+) = N-acetyl-L-glutamyl 5-phosphate + NADPH + H(+) [RHEA:21588]
Step 4 of 4: acetylornithine transaminase (EC 2.6.1.11). Genes: argD (Ilyop_2588, E3HC19)
  N(2)-acetyl-L-ornithine + 2-oxoglutarate = N-acetyl-L-glutamate 5-semialdehyde + L-glutamate [RHEA:18049]

Sub-pathway: carbamoyl phosphate from bicarbonate
Step 1 of 1: carbamoyl-phosphate synthase (glutamine-hydrolyzing) (EC 6.3.5.5). Genes: carA (Ilyop_2591, E3HC22), carA (Ilyop_2207, E3HCJ4)
  hydrogencarbonate + L-glutamine + 2 ATP + H2O = carbamoyl phosphate + L-glutamate + 2 ADP + phosphate + 2 H(+) [RHEA:18633]
  L-glutamine + H2O = L-glutamate + NH4(+) [RHEA:15889]
Step 1 of 1: carbamoyl-phosphate synthase (glutamine-hydrolyzing) (EC 6.3.5.5); carbamoyl-phosphate synthase (ammonia) (EC 6.3.4.16). Genes: carB (Ilyop_2590, E3HC21), carB (Ilyop_2208, E3HCJ5)
  hydrogencarbonate + L-glutamine + 2 ATP + H2O = carbamoyl phosphate + L-glutamate + 2 ADP + phosphate + 2 H(+) [RHEA:18633]
  hydrogencarbonate + NH4(+) + 2 ATP = carbamoyl phosphate + 2 ADP + phosphate + 2 H(+) [RHEA:18029]

Sub-pathway: L-arginine from L-ornithine and carbamoyl phosphate
Step 2 of 3: argininosuccinate synthase (EC 6.3.4.5). Genes: argG (Ilyop_0340, E3HAY0)
  L-citrulline + L-aspartate + ATP = 2-(N(omega)-L-arginino)succinate + AMP + diphosphate + H(+) [RHEA:10932]
Step 3 of 3: argininosuccinate lyase (EC 4.3.2.1). Genes: argH (Ilyop_0339, E3HAX9)
  2-(N(omega)-L-arginino)succinate = fumarate + L-arginine [RHEA:24020]

Pathway: L-arginine biosynthesis (amino-acid biosynthesis) in Ilyobacter polytropus DSM 2926.
